Wybutosine-tRNA(Phe) biosynthesis in Pygoscelis adeliae

Class: tRNA modification. Proteins placed by automatic annotation (unreviewed entries).

Member: tRNA 4-demethylwyosine synthase (AdoMet-dependent) (EC 4.1.3.44). Genes: AS28_06815 (A0A093NFZ3)
  N(1)-methylguanosine(37) in tRNA(Phe) + pyruvate + S-adenosyl-L-methionine = 4-demethylwyosine(37) in tRNA(Phe) + 5'-deoxyadenosine + L-methionine + CO2 + H2O [RHEA:36347]
Member: tRNA(Phe) 7-[(3-amino-3-carboxypropyl)-4-demethylwyosine(37)-N(4)]-methyltransferase (EC 2.1.1.282). Genes: AS28_09867 (A0A093NKR7)
  4-demethyl-7-[(3S)-3-amino-3-carboxypropyl]wyosine(37) in tRNA(Phe) + S-adenosyl-L-methionine = 7-[(3S)-3-amino-3-carboxypropyl]wyosine(37) in tRNA(Phe) + S-adenosyl-L-homocysteine + H(+) [RHEA:36635]
Member: tRNA(Phe) {7-[3-amino-3-(methoxycarbonyl)propyl]wyosine(37)-N}-methoxycarbonyltransferase (EC 2.3.1.231); tRNA(Phe) [7-(3-amino-3-carboxypropyl)wyosine(37)-O]-methyltransferase (EC 2.1.1.290). Genes: AS28_06693 (A0A093NIV7)
  7-[(3S)-(3-amino-3-methoxycarbonyl)propyl]wyosine(37) in tRNA(Phe) + S-adenosyl-L-methionine + CO2 = wybutosine(37) in tRNA(Phe) + S-adenosyl-L-homocysteine + 2 H(+) [RHEA:37119]
  7-[(3S)-3-amino-3-carboxypropyl]wyosine(37) in tRNA(Phe) + S-adenosyl-L-methionine = 7-[(3S)-(3-amino-3-methoxycarbonyl)propyl]wyosine(37) in tRNA(Phe) + S-adenosyl-L-homocysteine [RHEA:36903]
